mevalonate pathway I

Organism: Zea mays CML277
Source: MaizeGDB_E2P2_CML277 E2P2 pathway table (computationally predicted pathway/genome database)

Identifier: PWY-922
Synonyms: isoprenoid pathway; MVA pathway; isopentenyl diphosphate biosynthesis; dimethylallyl diphosphate biosynthesis
Pathway class: Mevalonate Pathways
Linked pathways: 3-methylbut-3-en-1-yl diphosphate -> geranyl diphosphate biosynthesis; acetyl-CoA -> pyruvate decarboxylation to acetyl CoA; prenyl diphosphate -> trans, trans-farnesyl diphosphate biosynthesis; (2E,6E)-farnesyl diphosphate -> superpathway of ergosterol biosynthesis I
Evidence in the reference record: computational

Summary (from the reference record of this pathway):
General Information: The biosynthesis of 3-methylbut-3-en-1-yl diphosphate (IPP) occurs via two distinct routes: the mevalonate pathway I (MVA pathway, this pathway) and the methylerythritol phosphate pathway I (MEP pathway). In the former, IPP is synthesized from the condensation of three acetyl-CoA molecules; General background: The biosynthesis of isopentenyl pyrophosphate (IPP) occurs via two distinct routes: the mevalonate pathway (MVA pathway, this pathway) and the methylerythritol phosphate pathway I (MEP pathway) [PMID 10584331]. In the former, IPP is synthesized from the condensation of three acetyl-CoA molecules; in contrast the MEP pathway occurs via the condensation of pyruvate and D-glyceraldehyde 3-phosphate. For many years, the MVA pathway was considered to be the sole source of IPP in all living organisms, however, several inconsistencies led to the discovery of the MEP pathway in bacteria and plants. In the latter the MVA pathway is located in the cytosol whilst the MEP pathway is found in plastids [PMID 12735695]. In eukaryotic cells, the mevalonate pathway leads to phytosterol biosynthesis (plants), superpathway of ergosterol biosynthesis I and dolichols via the formation of farnesyl diphosphate (FPP). IPP from this pathway is also used to synthesize cytosolic geranylgeranyl diphosphate (GGPP) which is used (along with FPP) for the prenylation of proteins. In plants, the mevalonate pathway is also a source of isoprene units for the biosynthesis of a variety of terpenoids (cytokinins, brassinosteroids, sesquiterpenes, polyprenoids). However, the MVA pathway appears not to function independently from the MEP pathway but rather interacts through metabolic cross-talk [PMID 12736259]. About the pathway: This pathway described as mevalonat pathway displays the enzymatic steps that lead to mevalonate and the further conversion towards dimethylallyl pyrophosphate (DMPP) one of the crucial intermediates that give rise to several terpenoid and plant hormone pathways. Most of the enzymes characterized in Arabidopsis thaliana from this pathway have been demonstrated to be fully functional, largely through functional complementation of bacterial and yeast mutant strains. The first enzyme of the pathway, i.e. acetoacetyl (AcAc)-CoA thiolase (AACT; EC 2.3.1.9) that catalyzes the condensation of two acetyl-CoA to form acetoacetyl-CoA has not yet been identified in Arabidopsis. The following enzyme hydroxymethylglutaryl-CoA synthase (HMGS) catalyzes the formation of the thermodynamically favourable aldol condensation of one molecule of AcAc-CoA with acetyl-CoA to form one molecule of S-HMG-CoA [PMID 8566777]. The proposal that the conversion from acetyl-CoA to hydroxymethylglutaryl-CoA comprising two enzymatic steps is carried out by a single enzyme [PMID 1685759] [PMID 8123686] was not confirmed as the yeast mutant deficient in acetoacetyl-CoA thiolase could not be functionally complemented. The isolation and characterization of hydroxymethylglutaryl-CoA synthase from Brassica juncea indicates that those conversions are conducted by two independent proteins [PMID 15233626]. The last enzymatic step to form mevalonate is accomplished by hydroxymethylglutaryl-CoA (HMG-CoA) reductase, which are encoded in Arabidopsis by two genes HMG1 and HMG2 from which HMG1 forms two isoforms, HMGR1S and HMGR1L [PMID 10333388]. The enzyme is located within the Endoplasmatic Reticulum (ER) but has also been found within new and so far unidentified vesicular structures in the cytoplasm and within the vacuole of differentiated cotyledon cells [PMID 15618432]. The remaining steps towards DMPP comprise two phosphorylation steps to convert mevalonate to mevalonate-5-diphosphate [PMID 7958957] [PMID 10794536]. Following the ATP-dependent decarboxylation of mevalonate-5-diphosphate to generate isopentenyl-pyrophosphate (IPP) [PMID 10344201] the final enzyme of the pathway, isopentenyl-diphosphate delta-isomerase encoded by two genes (IPP1, IPP2) forms dimethylallyl pyrophosphate (DMPP) [PMID 9484444].

Reaction steps:
1. 2 acetyl-CoA <=> acetoacetyl-CoA + coenzyme A (EC 2.3.1.16, 2.3.1.9; ACETYL-COA-ACETYLTRANSFER-RXN)
   enzyme: acetyl-CoA C-acyltransferase, encoded by Zm00024ab136550, Zm00024ab225670, Zm00024ab234570, Zm00024ab241680, Zm00024ab263470
2. acetoacetyl-CoA + H2O + acetyl-CoA => H+ + coenzyme A + (S)-3-hydroxy-3-methylglutaryl-CoA (EC 2.3.3.10; HYDROXYMETHYLGLUTARYL-COA-SYNTHASE-RXN)
   enzyme: hydroxymethylglutaryl-CoA synthase, encoded by Zm00024ab001440, Zm00024ab104780, Zm00024ab325510, Zm00024ab412790, Zm00024ab419640
3. 2 H+ + 2 NADPH + (S)-3-hydroxy-3-methylglutaryl-CoA <=> 2 NADP+ + coenzyme A + (R)-mevalonate (EC 1.1.1.34; 1.1.1.34-RXN)
   enzyme: hydroxymethylglutaryl-CoA reductase (NADPH), encoded by Zm00024ab028780, Zm00024ab065050, Zm00024ab103640, Zm00024ab192220, Zm00024ab203240, Zm00024ab256670, Zm00024ab307950, Zm00024ab323780, Zm00024ab440540
4. (R)-mevalonate + ATP <=> H+ + (R)-5-phosphomevalonate + ADP (EC 2.7.1.36; MEVALONATE-KINASE-RXN)
   enzyme: mevalonate kinase, encoded by Zm00024ab212700, Zm00024ab212910
5. (R)-5-phosphomevalonate + ATP <=> (R)-mevalonate diphosphate + ADP (EC 2.7.4.2; PHOSPHOMEVALONATE-KINASE-RXN)
   enzyme: phosphomevalonate kinase, encoded by Zm00024ab011510, Zm00024ab406970
6. (R)-mevalonate diphosphate + ATP => phosphate + CO2 + 3-methylbut-3-en-1-yl diphosphate + ADP (EC 4.1.1.33; DIPHOSPHOMEVALONTE-DECARBOXYLASE-RXN)
   enzyme: diphosphomevalonate decarboxylase, encoded by Zm00024ab057430, Zm00024ab262220
7. 3-methylbut-3-en-1-yl diphosphate <=> prenyl diphosphate (EC 5.3.3.2; IPPISOM-RXN)
   enzyme: isopentenyl-diphosphate Delta-isomerase, encoded by Zm00024ab195710, Zm00024ab293430, Zm00024ab330480, Zm00024ab356950

Genes (29): Zm00024ab136550, Zm00024ab225670, Zm00024ab234570, Zm00024ab241680, Zm00024ab263470, Zm00024ab001440, Zm00024ab104780, Zm00024ab325510, Zm00024ab412790, Zm00024ab419640, Zm00024ab028780, Zm00024ab065050, Zm00024ab103640, Zm00024ab192220, Zm00024ab203240, Zm00024ab256670, Zm00024ab307950, Zm00024ab323780, Zm00024ab440540, Zm00024ab212700, Zm00024ab212910, Zm00024ab011510, Zm00024ab406970, Zm00024ab057430, Zm00024ab262220, Zm00024ab195710, Zm00024ab293430, Zm00024ab330480, Zm00024ab356950
